Organism: Ohtaekwangia koreensis. Proteins placed by automatic annotation (unreviewed entries).

Sub-pathway: CMP-3-deoxy-D-manno-octulosonate from 3-deoxy-D-manno-octulosonate and CTP
Step 1 of 1: 3-deoxy-manno-octulosonate cytidylyltransferase (EC 2.7.7.38). Genes: kdsB (SAMN05660236_5600, A0A1T5MJT8)
  3-deoxy-alpha-D-manno-oct-2-ulosonate + CTP = CMP-3-deoxy-beta-D-manno-octulosonate + diphosphate [RHEA:23448]

Pathway: CMP-3-deoxy-D-manno-octulosonate biosynthesis (nucleotide-sugar biosynthesis) in Ohtaekwangia koreensis.
